Predicted complex NATD1-PODXL
Organism: Homo sapiens
Complex Portal accession: CPX-23007

Components:
1. PODXL (Podocalyxin, UniProt O00592)
2. NATD1 (Protein NATD1, UniProt Q8N6N6)

hu.MAP: huMAP3_03524.1
Evidence: machine learning method evidence used in automatic assertion (ECO:0008004)